Organism: Aspergillus puulaauensis. Proteins placed by automatic annotation (unreviewed entries).

Sub-pathway: 5-aminolevulinate from glycine
Step 1 of 1: 5-aminolevulinate synthase (EC 2.3.1.37). Genes: HEM1 (APUU_20614A, A0A7R7XEX0)
  succinyl-CoA + glycine + H(+) = 5-aminolevulinate + CO2 + CoA [RHEA:12921]

Sub-pathway: coproporphyrinogen-III from 5-aminolevulinate
Step 1 of 4: porphobilinogen synthase (EC 4.2.1.24). Genes: HEM2 (APUU_50295S, A0A7R8AN32)
  2 5-aminolevulinate = porphobilinogen + 2 H2O + H(+) [RHEA:24064]
Step 2 of 4: hydroxymethylbilane synthase (EC 2.5.1.61). Genes: HEM3_1 (APUU_10345A, A0A7R7XA31), HEM3_2 (APUU_12034S, A0A7R7XDK0)
  4 porphobilinogen + H2O = hydroxymethylbilane + 4 NH4(+) [RHEA:13185]
Step 4 of 4: uroporphyrinogen decarboxylase (EC 4.1.1.37). Genes: HEM12 (APUU_71055S, A0A7R8AU42)
  uroporphyrinogen III + 4 H(+) = coproporphyrinogen III + 4 CO2 [RHEA:19865]
  uroporphyrinogen I + 4 H(+) = coproporphyrinogen I + 4 CO2 [RHEA:31239]

Sub-pathway: protoporphyrin-IX from protoporphyrinogen-IX
Step 1 of 1: protoporphyrinogen oxidase (EC 1.3.3.4). Genes: HEM14 (APUU_40439A, A0A7R8ANW6)
  protoporphyrinogen IX + 3 O2 = protoporphyrin IX + 3 H2O2 [RHEA:25576]

Not placed at a step:
Other members. Genes: HEM13 (APUU_41230S, A0A7R7XNH5), APUU_60178S (A0A7R8ARY3)

Pathway: protoporphyrin-IX biosynthesis (porphyrin-containing compound metabolism) in Aspergillus puulaauensis.
